A KEGG organism pathway
Organism: Microbacterium invictum (Prokaryotes > Bacteria > Actinomycetota > Microbacterium)
The steps and any description are KEGG's general ones. This genome's genes are matched to them by orthology.

## Genes
- T9R20_06580: 5-formyltetrahydrofolate cyclo-ligase [K01934; EC 6.3.3.2]
- glyA (T9R20_12800): serine hydroxymethyltransferase [K00600; EC 2.1.2.1]
- T9R20_06450: thymidylate synthase [K00560; EC 2.1.1.45]
- mmuM (T9R20_16910): homocysteine S-methyltransferase [K00547; EC 2.1.1.10]

This pathway is Folate transport and metabolism - Microbacterium invictum.
KEGG pathway minv04981
Class: Organismal Systems > Digestive system
